Organism: Desulfobulbus oralis HOT041ORNL, genome GCF_002952055.1 (Thermodesulfobacteriota); 1 of 4 orthologous groups of one pathway present.

- TamB, Autotransporter translocation and assembly protein TamB (COG2911): CAY53_RS09995 (WP_104936975.1, 1172 aa)
Not found in this genome: FhaC (COG2831), Hia (COG5295), EstA (COG5571)

Pathway or system: Type V secretion system.
